Organism: Acidiferrobacter thiooxydans. Proteins placed by automatic annotation (unreviewed entries).

Sub-pathway: precorrin-2 from uroporphyrinogen III
Step 1 of 1: uroporphyrinogen-III C-methyltransferase (EC 2.1.1.107); sirohydrochlorin ferrochelatase (EC 4.99.1.4); precorrin-2 dehydrogenase (EC 1.3.1.76). Genes: cobA (C4900_06195, A0A1C2FY31)
  uroporphyrinogen III + 2 S-adenosyl-L-methionine = precorrin-2 + 2 S-adenosyl-L-homocysteine + H(+) [RHEA:32459]
  siroheme + 2 H(+) = sirohydrochlorin + Fe(2+) [RHEA:24360]
  precorrin-2 + NAD(+) = sirohydrochlorin + NADH + 2 H(+) [RHEA:15613]

Pathway: siroheme biosynthesis (porphyrin-containing compound metabolism) in Acidiferrobacter thiooxydans.
